MapMan bin: Protein degradation > 26S proteasome > regulatory particle > ATPase subunits > RPT6 regulatory component
Species: Ostreococcus lucimarinus
Database: MapMan bin assignment (Mercator4 X4, Ensembl Plants 39)
Identifier: 19.2.2.1.6
Parent bin: Protein degradation > 26S proteasome > regulatory particle > ATPase subunits

Genes assigned to this bin (1):
- OSTLU_33894 (predicted protein)
